Organism: Calotropis gigantea
Source: CgiganteaCyc enzyme list, placed on PMN pathways by enzyme name (computationally predicted pathway/genome database)

Reaction steps:
1. α-amyrin + NADPH + dioxygen + H+ => uvaol + NADP+ + H2O (EC 1.14.13)
   enzyme: beta-amyrin 28-monooxygenase, encoded by CAL_G011411, CAL_G012734, CAL_G016180, CAL_G014609
2. uvaol + NADPH + dioxygen + H+ => ursolic aldehyde + NADP+ + 2 H2O (EC 1.14.19)
   enzyme: beta-amyrin 28-monooxygenase, encoded by CAL_G011411, CAL_G012734, CAL_G016180, CAL_G014609
3. ursolic aldehyde + NADPH + dioxygen + H+ => ursolate + NADP+ + H2O (EC 1.14.13)
   enzyme: beta-amyrin 28-monooxygenase, encoded by CAL_G011411, CAL_G012734, CAL_G016180, CAL_G014609

Genes (4): CAL_G011411, CAL_G012734, CAL_G016180, CAL_G014609

The pathway described above is: ursolate biosynthesis

Identifier: PWY-7068
Pathway class: Triterpenoid Biosynthesis
Linked pathways: α-amyrin -> α-amyrin biosynthesis
Evidence in the reference record: computational

Summary (from the reference record of this pathway):
Ursolate is a pentacyclic triterpenoic acid that occurs naturally in many plants. As many other triterpenoids ursolate (ursolic acid) has been reported to exhibit a variety of pharmacological effects such as antibacterial and cytotoxic activity [PMID 18835348], preventing and treatment of various cancers [PMID 22427843] [PMID 22549898], anti-human immunodeficiency virus (HIV) activities [PMID 19520182] and is considered as potential anti-Alzheimer's disease therapeutic [PMID 22430119]. The cyclization of 2,3-oxidosqualene to form α-amyrin in this pathway is catalyzed by a oxidosqualene cyclase (α-amyrin synthase) (see epoxysqualene biosynthesis). A microsomal cytochrome P450-dependent oxidase (CYP716A12) catalyzes a series of oxidation reactions at C-28 of the α-amyrin backbone which results in the formation of ursolate through the intermediates uvaol and probably ursolic aldehyde. The multifunctional α-amyrin 28-oxidase (CYP716A12) was not only able to carry out the three sequential oxidation steps from α-amyrin towards ursolate but was also found to catalyze the three-step-oxidation of both lupeol to form betulinate (acting as lupeol 28-oxidase, see betulinate biosynthesis) and β-amyrin to biosynthesize oleanolate (acting as β-amyrin 28-oxidase, see oleanolate biosynthesis) [PMID 22039103]. Besides the multifunctional Medicago lupeol 28-oxidase another cytochrome P450-dependent oxidase (CYP716A15) has been identified in Vitis vinifera through coexpression analysis and shown to catalyze the same series of oxidations on C-28 of the α-amyrin core structure to form ursolate [PMID 22039103]. Such multifunctional cytochrome P450's functionalizing substrate backbones with a series of oxidative steps have also been reported in the formation of another triterpenoid, i.e. glycyrrhetinate (see glycyrrhetinate biosynthesis) where β-amyrin 11-oxidase (CYP88D6) and 11-oxo-β-amyrin 30-oxidase (CYP72A154) have been shown to carry out a sequential two (on C-11) and three-step substrate oxidation (on C-30), respectively [PMID 18779566] [PMID 22128119].
